# Arginine and proline metabolism - Bradyrhizobium vignae
KEGG pathway bvz00330
Organism: Bradyrhizobium vignae (Prokaryotes > Bacteria > Alphaproteobacteria > Bradyrhizobium)
Projected from a reference pathway through KEGG orthologs, so not all of it need apply to this organism.
Class: Metabolism > Amino acid metabolism

Proline biosynthesis, glutamate => proline (module M00015, complete in this genome)
Step 1: L-Glutamate => L-Glutamyl 5-phosphate. ATP + L-Glutamate <=> ADP + L-Glutamyl 5-phosphate (R00239, EC 2.7.2.11). Catalysed by glutamate 5-kinase: proB (BRAD3257_7530), proB (BRAD3257_0421).
Step 2: L-Glutamyl 5-phosphate => L-Glutamate 5-semialdehyde. L-Glutamate 5-semialdehyde + Orthophosphate + NADP+ <=> L-Glutamyl 5-phosphate + NADPH + H+ (R03313, EC 1.2.1.41). Catalysed by glutamate-5-semialdehyde dehydrogenase: proA (BRAD3257_0419).
Step 3: L-Glutamate 5-semialdehyde <=> (S)-1-Pyrroline-5-carboxylate. L-Glutamate 5-semialdehyde <=> (S)-1-Pyrroline-5-carboxylate + H2O (R03314). Non-enzymatic.
Step 4: (S)-1-Pyrroline-5-carboxylate <=> L-Proline. L-Proline + NADP+ <=> (S)-1-Pyrroline-5-carboxylate + NADPH + H+ (R01251, EC 1.5.1.2). Catalysed by pyrroline-5-carboxylate reductase: proC (BRAD3257_1191).

Polyamine biosynthesis, arginine => ornithine => putrescine (module M00134, complete in this genome)
Step 1: L-Arginine => L-Ornithine. L-Arginine + H2O <=> L-Ornithine + Urea (R00551, EC 3.5.3.1). Catalysed by arginase: arcA (BRAD3257_3021).
Step 2: L-Ornithine => Putrescine. L-Ornithine <=> Putrescine + CO2 (R00670, EC 4.1.1.17). Catalysed by ornithine decarboxylase: speF (BRAD3257_1000).

Proline degradation, proline => glutamate (module M00970, complete in this genome)
Step 1: L-Proline => (S)-1-Pyrroline-5-carboxylate. L-Proline + Quinone <=> (S)-1-Pyrroline-5-carboxylate + Hydroquinone (R01253, EC 1.5.5.2). Catalysed by RHH-type transcriptional regulator, proline utilization regulon repressor / proline dehydrogenase / delta 1-pyrroline-5-carboxylate dehydrogenase: BRAD3257_1380.
Step 2: (S)-1-Pyrroline-5-carboxylate <=> L-Glutamate 5-semialdehyde. L-Glutamate 5-semialdehyde <=> (S)-1-Pyrroline-5-carboxylate + H2O (R03314). Non-enzymatic.
Step 3: L-Glutamate 5-semialdehyde => L-Glutamate. L-Glutamate 5-semialdehyde + NADP+ + H2O <=> L-Glutamate + NADPH + H+ (R13148, EC 1.2.1.88). Catalysed by 1-pyrroline-5-carboxylate dehydrogenase: BRAD3257_7349, BRAD3257_7655; RHH-type transcriptional regulator, proline utilization regulon repressor / proline dehydrogenase / delta 1-pyrroline-5-carboxylate dehydrogenase: BRAD3257_1380.

Proline metabolism (module M00972, partly present)
Step 1: L-Ornithine <=> L-Glutamate 5-semialdehyde. L-Ornithine + 2-Oxoglutarate <=> L-Glutamate 5-semialdehyde + L-Glutamate (R00667, EC 2.6.1.13). Catalysed by ornithine--oxo-acid transaminase: BRAD3257_5696, rocD (BRAD3257_5854).
Step 2: L-Glutamate 5-semialdehyde <=> (S)-1-Pyrroline-5-carboxylate. L-Glutamate 5-semialdehyde <=> (S)-1-Pyrroline-5-carboxylate + H2O (R03314). Non-enzymatic.
Step 3: (S)-1-Pyrroline-5-carboxylate <=> L-Proline. L-Proline + NAD+ <=> (S)-1-Pyrroline-5-carboxylate + NADH + H+ (R01248, EC 1.5.1.2). Catalysed by pyrroline-5-carboxylate reductase: proC. Alternatively: Reaction R01251 (proC), as in step 4 of module M00015.
Step 4: L-Proline => (S)-1-Pyrroline-5-carboxylate. Reaction R01253 (BRAD3257_1380), as in step 1 of module M00970.

GABA biosynthesis, eukaryotes, putrescine => GABA (module M00135, partly present)
Step 1: Putrescine => N-Acetylputrescine. Reaction R01156. No gene is listed for this step.
Step 2: N-Acetylputrescine => N4-Acetylaminobutanal. N-Acetylputrescine + H2O + Oxygen <=> N4-Acetylaminobutanal + Ammonia + Hydrogen peroxide (R04025, EC 1.4.3.4). Catalysed by monoamine oxidase: BRAD3257_0299.
Step 3: N4-Acetylaminobutanal => 4-Acetamidobutanoate. N4-Acetylaminobutanal + NAD+ + H2O <=> 4-Acetamidobutanoate + NADH + H+ (R05050, EC 1.2.1.3). Catalysed by aldehyde dehydrogenase (NAD+): dhaS (BRAD3257_1044), ald (BRAD3257_1793), puuC (BRAD3257_2293), ald (BRAD3257_2370), dhaS (BRAD3257_2382), ald (BRAD3257_4950), ald (BRAD3257_5891).
Step 4: 4-Acetamidobutanoate => 4-Aminobutanoate. Reaction R01987. No gene is listed for this step.

Further reactions
- gamma-L-Glutamylputrescine => gamma-Glutamyl-gamma-aminobutyraldehyde. gamma-L-Glutamylputrescine + H2O + Oxygen <=> gamma-Glutamyl-gamma-aminobutyraldehyde + Ammonia + Hydrogen peroxide (R07415, EC 1.4.3.-). Catalysed by gamma-glutamylputrescine oxidase: BRAD3257_2441.
- 4-Guanidinobutanamide => 4-Guanidinobutanoate. 4-Guanidinobutanamide + H2O <=> 4-Guanidinobutanoate + Ammonia (R03180, EC 3.5.1.4). Catalysed by amidase: amiD (BRAD3257_7399), amiE (BRAD3257_8757), bam (BRAD3257_0534), BRAD3257_1356, bam (BRAD3257_2522), BRAD3257_4731, BRAD3257_5323, BRAD3257_5787.
- Octopine => L-Arginine. Octopine + H2O + Acceptor <=> L-Arginine + Pyruvate + Reduced acceptor (R12707). Catalysed by octopine oxidase subunit A: ooxA (BRAD3257_8069); octopine oxidase subunit B: ooxB (BRAD3257_8071).
- Agmatine => N-Carbamoylputrescine. Agmatine + H2O <=> N-Carbamoylputrescine + Ammonia (R01416, EC 3.5.3.12). Catalysed by agmatine deiminase: BRAD3257_1505.
- 4-Aminobutyraldehyde => 4-Aminobutanoate. 4-Aminobutyraldehyde + NADP+ + H2O <=> 4-Aminobutanoate + NADPH + H+ (R01986, EC 1.2.1.3). Catalysed by aldehyde dehydrogenase (NAD+): dhaS, ald, puuC.
- 4-Aminobutyraldehyde => 4-Aminobutanoate. 4-Aminobutyraldehyde + NAD+ + H2O <=> 4-Aminobutanoate + NADH + H+ (R02549, EC 1.2.1.3). Catalysed by aldehyde dehydrogenase (NAD+): dhaS, ald, puuC.
- Putrescine => 4-Aminobutyraldehyde. Putrescine + Pyruvate <=> 4-Aminobutyraldehyde + L-Alanine (R08714, EC 2.6.1.113). Catalysed by putrescine---pyruvate transaminase: BRAD3257_2359.
- Creatinine <=> Creatine. Creatinine + H2O <=> Creatine (R01884, EC 3.5.2.10). Catalysed by creatinine amidohydrolase: BRAD3257_0711.
- Creatinine => N-Methylhydantoin. Creatinine + H2O <=> N-Methylhydantoin + Ammonia (R02922, EC 3.5.4.21). Catalysed by cytosine/creatinine deaminase: BRAD3257_5185; cytosine/creatinine deaminase: BRAD3257_4260.
- N-Methylhydantoin <=> N-Carbamoylsarcosine. ATP + N-Methylhydantoin + 2 H2O <=> ADP + Orthophosphate + N-Carbamoylsarcosine (R03187, EC 3.5.2.14). Catalysed by N-methylhydantoinase A: BRAD3257_7360, BRAD3257_7378, BRAD3257_7641, BRAD3257_8062, BRAD3257_2272, BRAD3257_5414; N-methylhydantoinase B: BRAD3257_7359, BRAD3257_7377, BRAD3257_7642, BRAD3257_8061, BRAD3257_2271, BRAD3257_5413.
- L-Glutamate 5-semialdehyde => L-Glutamate. L-Glutamate 5-semialdehyde + NAD+ + H2O <=> L-Glutamate + NADH + H+ (R00245, EC 1.2.1.88). Catalysed by 1-pyrroline-5-carboxylate dehydrogenase: BRAD3257_7349, BRAD3257_7655; RHH-type transcriptional regulator, proline utilization regulon repressor / proline dehydrogenase / delta 1-pyrroline-5-carboxylate dehydrogenase: BRAD3257_1380.
- (S)-1-Pyrroline-5-carboxylate => L-Glutamate. (S)-1-Pyrroline-5-carboxylate + NAD+ + 2 H2O <=> L-Glutamate + NADH + H+ (R00707, EC 1.2.1.88). Catalysed by 1-pyrroline-5-carboxylate dehydrogenase: BRAD3257_7349, BRAD3257_7655; RHH-type transcriptional regulator, proline utilization regulon repressor / proline dehydrogenase / delta 1-pyrroline-5-carboxylate dehydrogenase: BRAD3257_1380.
- L-1-Pyrroline-3-hydroxy-5-carboxylate => Hydroxyproline. Hydroxyproline + NAD+ <=> L-1-Pyrroline-3-hydroxy-5-carboxylate + NADH + H+ (R03291, EC 1.5.1.2). Catalysed by pyrroline-5-carboxylate reductase: proC.
- L-1-Pyrroline-3-hydroxy-5-carboxylate => Hydroxyproline. Hydroxyproline + NADP+ <=> L-1-Pyrroline-3-hydroxy-5-carboxylate + NADPH + H+ (R03293, EC 1.5.1.2). Catalysed by pyrroline-5-carboxylate reductase: proC.
- L-4-Hydroxyglutamate semialdehyde => L-erythro-4-Hydroxyglutamate. L-erythro-4-Hydroxyglutamate + NADH + H+ <=> L-4-Hydroxyglutamate semialdehyde + NAD+ + H2O (R05051, EC 1.2.1.88). Catalysed by 1-pyrroline-5-carboxylate dehydrogenase: BRAD3257_7349, BRAD3257_7655; RHH-type transcriptional regulator, proline utilization regulon repressor / proline dehydrogenase / delta 1-pyrroline-5-carboxylate dehydrogenase: BRAD3257_1380.
- L-erythro-4-Hydroxyglutamate => (4R)-4-Hydroxy-2-oxoglutarate. L-erythro-4-Hydroxyglutamate + 2-Oxoglutarate <=> (4R)-4-Hydroxy-2-oxoglutarate + L-Glutamate (R05052, EC 2.6.1.1). Catalysed by aspartate aminotransferase: aatA (BRAD3257_1237).
- L-erythro-4-Hydroxyglutamate => (4R)-4-Hydroxy-2-oxoglutarate. D-Aspartate + (4R)-4-Hydroxy-2-oxoglutarate <=> Oxaloacetate + L-erythro-4-Hydroxyglutamate (R05053, EC 2.6.1.21). Catalysed by D-alanine transaminase: BRAD3257_1054.
- L-1-Pyrroline-3-hydroxy-5-carboxylate => L-erythro-4-Hydroxyglutamate. L-1-Pyrroline-3-hydroxy-5-carboxylate + NAD+ + 2 H2O <=> L-erythro-4-Hydroxyglutamate + NADH + H+ (R04444, EC 1.2.1.88). Catalysed by 1-pyrroline-5-carboxylate dehydrogenase: BRAD3257_7349, BRAD3257_7655; RHH-type transcriptional regulator, proline utilization regulon repressor / proline dehydrogenase / delta 1-pyrroline-5-carboxylate dehydrogenase: BRAD3257_1380.
- L-1-Pyrroline-3-hydroxy-5-carboxylate => L-erythro-4-Hydroxyglutamate. L-1-Pyrroline-3-hydroxy-5-carboxylate + NADP+ + 2 H2O <=> L-erythro-4-Hydroxyglutamate + NADPH + H+ (R04445, EC 1.2.1.88). Catalysed by 1-pyrroline-5-carboxylate dehydrogenase: BRAD3257_7349, BRAD3257_7655; RHH-type transcriptional regulator, proline utilization regulon repressor / proline dehydrogenase / delta 1-pyrroline-5-carboxylate dehydrogenase: BRAD3257_1380.
- Peptide => L-Proline. Peptide + H2O <=> L-Proline + Peptide (R00135, EC 3.4.11.5). Catalysed by proline iminopeptidase: pip (BRAD3257_2515).

Modules complete in this genome
- Polyamine biosynthesis, arginine => ornithine => putrescine (M00134)
- Proline biosynthesis, glutamate => proline (M00015)
- Proline degradation, proline => glutamate (M00970)
